# Lipid metabolism > lipid degradation > sphingolipid degradation > ceramidase activities > alkaline ceramidase (TOD1)

Organism: Schrenkiella parvula
Source: MapMan bin assignment (PLAZA 5.0)

Genes assigned to this bin (1):
- Sp2g11080

Identifier: 5.7.5.2.3
Parent bin: Lipid metabolism > lipid degradation > sphingolipid degradation > ceramidase activities
